FBXL12: predicted functional interactions
Reactome functional interaction network. Organism: Homo sapiens.

FBXL12 has a predicted functional interaction (classifier score) with FBXO24 (0.89), FBXO25 (0.89), FBXO3 (0.91), FBXO33 (0.88), LRR1 (0.90).